MapMan bin: Nucleotide metabolism > purines > catabolism > ureidoglycolate amidohydrolase
Species: Calamus simplicifolius
Database: MapMan bin assignment (PLAZA 5.0)
Identifier: 6.1.5.10
Parent bin: Nucleotide metabolism > purines > catabolism

Genes assigned to this bin (1):
- CALSI_Maker00025371
